S-adenosyl-L-methionine biosynthesis in Microbulbifer thermotolerans

Class: Amino-acid biosynthesis. Proteins placed by automatic annotation (unreviewed entries).

Sub-pathway: S-adenosyl-L-methionine from L-methionine
Step 1 of 1: methionine adenosyltransferase (EC 2.5.1.6). Genes: metK (A3224_14520, A0A143HPH0)
  L-methionine + ATP + H2O = S-adenosyl-L-methionine + phosphate + diphosphate [RHEA:21080]
